Carbapenem biosynthesis - Cupriavidus gilardii
KEGG pathway cgd00332
Organism: Cupriavidus gilardii (Prokaryotes > Bacteria > Betaproteobacteria > Cupriavidus)
The steps and any description are KEGG's general ones. This genome's genes are matched to them by orthology.
Class: Metabolism > Biosynthesis of other secondary metabolites

Reactions
* L-Glutamate => L-Glutamyl 5-phosphate. ATP + L-Glutamate <=> ADP + L-Glutamyl 5-phosphate (R00239, EC 2.7.2.11). Catalysed by glutamate 5-kinase: proB (CR3_2383).
* L-Glutamyl 5-phosphate => L-Glutamate 5-semialdehyde. L-Glutamate 5-semialdehyde + Orthophosphate + NADP+ <=> L-Glutamyl 5-phosphate + NADPH + H+ (R03313, EC 1.2.1.41). Catalysed by glutamate-5-semialdehyde dehydrogenase: proA (CR3_2322).
